# Solyc03g112430.1 targets (part 2 of 2)

Organism: Solanum lycopersicum
Source: PlantRegMap
Method: promoter scan with the factor's binding motif, no further support

Genes with the motif in their promoter, continued:
Solyc05g055700.2, Solyc05g055880.2, Solyc05g055990.2, Solyc05g056150.2, Solyc05g056300.2, Solyc05g056360.1, Solyc05g056520.2, Solyc06g005000.2, Solyc06g005350.2, Solyc06g005540.1, Solyc06g005790.2, Solyc06g006070.1, Solyc06g007290.1, Solyc06g007470.2, Solyc06g007610.2, Solyc06g007650.1, Solyc06g007710.2, Solyc06g007760.2, Solyc06g008250.2, Solyc06g008310.2, Solyc06g008520.2, Solyc06g008710.1, Solyc06g009140.2, Solyc06g009370.2, Solyc06g009420.2,
Solyc06g009990.1, Solyc06g010050.1, Solyc06g011580.1, Solyc06g011590.1, Solyc06g016660.2, Solyc06g018020.1, Solyc06g018110.2, Solyc06g019180.1, Solyc06g019190.1, Solyc06g024220.1, Solyc06g024260.1, Solyc06g024270.1, Solyc06g024290.1, Solyc06g024380.1, Solyc06g030440.1, Solyc06g030470.2, Solyc06g030560.1, Solyc06g030630.1, Solyc06g033800.1, Solyc06g034080.2, Solyc06g034090.1, Solyc06g034370.1, Solyc06g034400.1, Solyc06g035750.1, Solyc06g035840.1,
Solyc06g035990.2, Solyc06g036170.1, Solyc06g036430.2, Solyc06g036590.1, Solyc06g036620.1, Solyc06g036650.1, Solyc06g036710.1, Solyc06g043040.1, Solyc06g043340.1, Solyc06g043350.1, Solyc06g048390.1, Solyc06g048450.2, Solyc06g048620.2, Solyc06g048670.2, Solyc06g048720.1, Solyc06g048770.2, Solyc06g048790.1, Solyc06g048800.1, Solyc06g048920.2, Solyc06g049080.2, Solyc06g050330.1, Solyc06g050890.1, Solyc06g051050.1, Solyc06g051340.1, Solyc06g051590.1,
Solyc06g051660.1, Solyc06g051990.2, Solyc06g052090.1, Solyc06g052110.1, Solyc06g052130.1, Solyc06g052140.1, Solyc06g053340.2, Solyc06g053930.2, Solyc06g054140.2, Solyc06g054150.1, Solyc06g054370.1, Solyc06g054380.2, Solyc06g054620.2, Solyc06g059770.1, Solyc06g060240.1, Solyc06g060380.2, Solyc06g060440.1, Solyc06g060450.2, Solyc06g060520.1, Solyc06g060780.2, Solyc06g061200.1, Solyc06g062330.1, Solyc06g062340.2, Solyc06g062680.1, Solyc06g062880.1,
Solyc06g063080.1, Solyc06g064550.2, Solyc06g064640.2, Solyc06g064720.1, Solyc06g065160.1, Solyc06g065200.2, Solyc06g065270.2, Solyc06g065600.1, Solyc06g066050.2, Solyc06g066080.1, Solyc06g066100.2, Solyc06g066110.1, Solyc06g066300.1, Solyc06g066730.2, Solyc06g068000.1, Solyc06g068020.1, Solyc06g068320.2, Solyc06g068430.2, Solyc06g068960.1, Solyc06g069240.1, Solyc06g069380.2, Solyc06g069540.1, Solyc06g069860.2, Solyc06g071180.2, Solyc06g071470.2,
Solyc06g071530.2, Solyc06g071720.1, Solyc06g071750.2, Solyc06g071880.2, Solyc06g072260.1, Solyc06g072270.2, Solyc06g072310.2, Solyc06g072890.1, Solyc06g073890.2, Solyc06g073910.2, Solyc06g073960.2, Solyc06g074160.1, Solyc06g074180.1, Solyc06g074460.2, Solyc06g074530.1, Solyc06g074750.1, Solyc06g074790.1, Solyc06g074800.1, Solyc06g074840.2, Solyc06g074890.1, Solyc06g074900.1, Solyc06g075100.2, Solyc06g075220.1, Solyc06g075390.2, Solyc06g075640.1,
Solyc06g075790.2, Solyc06g075870.1, Solyc06g075900.1, Solyc06g075970.2, Solyc06g076050.2, Solyc06g076710.1, Solyc06g076850.2, Solyc06g076960.1, Solyc06g082160.2, Solyc06g082390.2, Solyc06g082400.1, Solyc06g082710.2, Solyc06g082870.2, Solyc06g083410.2, Solyc06g083650.2, Solyc06g083870.2, Solyc06g083940.1, Solyc07g005070.1, Solyc07g005080.1, Solyc07g005090.2, Solyc07g005230.2, Solyc07g006100.2, Solyc07g006580.2, Solyc07g006630.2, Solyc07g006810.2,
Solyc07g007040.2, Solyc07g007130.1, Solyc07g007210.2, Solyc07g007230.2, Solyc07g007590.1, Solyc07g007700.1, Solyc07g007850.2, Solyc07g008000.2, Solyc07g008300.1, Solyc07g008650.2, Solyc07g008860.2, Solyc07g008880.2, Solyc07g009060.2, Solyc07g009090.2, Solyc07g009100.2, Solyc07g009120.1, Solyc07g009370.1, Solyc07g015800.1, Solyc07g015900.1, Solyc07g016190.1, Solyc07g017260.2, Solyc07g017280.1, Solyc07g017400.2, Solyc07g017460.1, Solyc07g017850.1,
Solyc07g018080.1, Solyc07g018090.2, Solyc07g018110.1, Solyc07g018150.1, Solyc07g021050.1, Solyc07g021300.1, Solyc07g021320.2, Solyc07g021390.1, Solyc07g022810.1, Solyc07g025300.1, Solyc07g025380.2, Solyc07g025460.1, Solyc07g026530.1, Solyc07g026600.1, Solyc07g026670.2, Solyc07g026700.1, Solyc07g032030.1, Solyc07g032040.1, Solyc07g032120.1, Solyc07g032160.1, Solyc07g032170.2, Solyc07g032320.1, Solyc07g032370.1, Solyc07g032400.1, Solyc07g032500.1,
Solyc07g032570.1, Solyc07g032600.1, Solyc07g037920.1, Solyc07g039280.1, Solyc07g039560.1, Solyc07g040780.2, Solyc07g041360.1, Solyc07g041630.1, Solyc07g041970.2, Solyc07g042490.1, Solyc07g042500.2, Solyc07g043120.1, Solyc07g043160.1, Solyc07g043180.1, Solyc07g043190.1, Solyc07g043530.1, Solyc07g044790.2, Solyc07g044810.2, Solyc07g045070.2, Solyc07g049300.2, Solyc07g049630.1, Solyc07g052420.2, Solyc07g052520.1, Solyc07g052710.1, Solyc07g052850.1,
Solyc07g052860.1, Solyc07g052870.1, Solyc07g053520.1, Solyc07g053660.2, Solyc07g054010.1, Solyc07g054020.1, Solyc07g054630.2, Solyc07g055570.1, Solyc07g055880.1, Solyc07g056180.1, Solyc07g056440.2, Solyc07g056530.2, Solyc07g061770.2, Solyc07g061870.1, Solyc07g062050.2, Solyc07g062200.1, Solyc07g062730.1, Solyc07g062770.2, Solyc07g063790.1, Solyc07g063890.2, Solyc07g063990.1, Solyc07g064300.2, Solyc07g064660.1, Solyc07g064690.1, Solyc07g064700.2,
Solyc07g064800.2, Solyc07g065000.2, Solyc07g065260.2, Solyc07g065270.1, Solyc07g065280.2, Solyc07g065390.2, Solyc07g065500.1, Solyc07g065600.2, Solyc07g065960.1, Solyc07g066210.2, Solyc07g066380.2, Solyc07g066550.2, Solyc08g005210.2, Solyc08g005300.1, Solyc08g005330.1, Solyc08g005340.1, Solyc08g006380.2, Solyc08g006670.2, Solyc08g006700.2, Solyc08g006940.2, Solyc08g007300.1, Solyc08g008020.1, Solyc08g008130.2, Solyc08g008160.2, Solyc08g008240.2,
Solyc08g008500.2, Solyc08g008570.1, Solyc08g013710.2, Solyc08g013740.2, Solyc08g013790.1, Solyc08g013950.1, Solyc08g013990.2, Solyc08g014110.1, Solyc08g014250.1, Solyc08g015750.1, Solyc08g016230.1, Solyc08g016430.1, Solyc08g016480.1, Solyc08g021900.1, Solyc08g022200.1, Solyc08g022220.1, Solyc08g023250.1, Solyc08g023400.1, Solyc08g028660.1, Solyc08g028730.1, Solyc08g028790.1, Solyc08g029030.1, Solyc08g029390.1, Solyc08g036420.1, Solyc08g036480.1,
Solyc08g036540.1, Solyc08g036570.1, Solyc08g036580.1, Solyc08g041750.1, Solyc08g041920.1, Solyc08g041960.1, Solyc08g042090.1, Solyc08g042110.1, Solyc08g043150.1, Solyc08g044520.1, Solyc08g044530.1, Solyc08g047920.1, Solyc08g047990.1, Solyc08g048030.1, Solyc08g048110.1, Solyc08g048320.1, Solyc08g061150.1, Solyc08g061180.1, Solyc08g061390.1, Solyc08g061460.1, Solyc08g061830.1, Solyc08g062040.1, Solyc08g062540.1, Solyc08g062560.2, Solyc08g062980.1,
Solyc08g065210.1, Solyc08g065280.1, Solyc08g065290.1, Solyc08g065440.2, Solyc08g065530.1, Solyc08g065730.1, Solyc08g065960.1, Solyc08g065990.2, Solyc08g066040.1, Solyc08g066160.2, Solyc08g066530.2, Solyc08g066550.2, Solyc08g066620.2, Solyc08g067030.2, Solyc08g067100.2, Solyc08g067530.1, Solyc08g067540.1, Solyc08g067650.1, Solyc08g067660.2, Solyc08g067690.1, Solyc08g067710.1, Solyc08g068540.2, Solyc08g068740.1, Solyc08g068760.1, Solyc08g069230.2,
Solyc08g074330.1, Solyc08g074350.1, Solyc08g074550.2, Solyc08g074570.1, Solyc08g074620.1, Solyc08g074790.2, Solyc08g074820.1, Solyc08g075090.2, Solyc08g075110.1, Solyc08g075730.2, Solyc08g076490.2, Solyc08g076690.1, Solyc08g076780.1, Solyc08g076810.2, Solyc08g077040.2, Solyc08g077480.2, Solyc08g077570.1, Solyc08g077610.1, Solyc08g077640.1, Solyc08g077750.2, Solyc08g078150.1, Solyc08g078270.2, Solyc08g078310.2, Solyc08g078630.2, Solyc08g080230.1,
Solyc08g080850.2, Solyc08g080880.1, Solyc08g080900.2, Solyc08g081040.2, Solyc08g081390.2, Solyc08g081600.1, Solyc08g082000.2, Solyc08g082150.1, Solyc08g082330.2, Solyc08g082350.2, Solyc08g082410.2, Solyc08g082440.2, Solyc08g082550.1, Solyc08g082670.2, Solyc08g082880.2, Solyc09g005160.1, Solyc09g005180.2, Solyc09g005450.1, Solyc09g005530.2, Solyc09g005920.2, Solyc09g007060.2, Solyc09g007090.2, Solyc09g007410.2, Solyc09g007500.2, Solyc09g007540.2,
Solyc09g007950.1, Solyc09g008050.2, Solyc09g008300.2, Solyc09g008350.2, Solyc09g008800.2, Solyc09g009330.1, Solyc09g009720.1, Solyc09g009760.1, Solyc09g009770.2, Solyc09g010870.2, Solyc09g011250.2, Solyc09g011450.2, Solyc09g014200.1, Solyc09g014510.2, Solyc09g014520.2, Solyc09g014600.1, Solyc09g014870.1, Solyc09g015120.2, Solyc09g015640.1, Solyc09g015650.2, Solyc09g015710.1, Solyc09g017970.1, Solyc09g018000.1, Solyc09g018100.1, Solyc09g018320.1,
Solyc09g018330.1, Solyc09g018370.2, Solyc09g018380.1, Solyc09g018470.1, Solyc09g018660.1, Solyc09g018730.2, Solyc09g020020.1, Solyc09g020140.2, Solyc09g020150.2, Solyc09g030430.1, Solyc09g030440.1, Solyc09g031790.2, Solyc09g037160.1, Solyc09g042340.1, Solyc09g042440.1, Solyc09g042590.1, Solyc09g042700.2, Solyc09g042740.2, Solyc09g042800.1, Solyc09g047850.1, Solyc09g055160.1, Solyc09g055410.1, Solyc09g055480.1, Solyc09g055510.1, Solyc09g055520.1,
Solyc09g055770.1, Solyc09g055910.2, Solyc09g055980.1, Solyc09g056020.1, Solyc09g056120.1, Solyc09g056210.1, Solyc09g056250.1, Solyc09g057600.1, Solyc09g057750.1, Solyc09g059340.1, Solyc09g059420.1, Solyc09g059460.2, Solyc09g059730.1, Solyc09g059760.1, Solyc09g059790.1, Solyc09g060120.1, Solyc09g060180.1, Solyc09g060210.1, Solyc09g061250.2, Solyc09g061350.1, Solyc09g061420.2, Solyc09g061430.2, Solyc09g061510.1, Solyc09g061520.1, Solyc09g061720.2,
Solyc09g063030.2, Solyc09g064420.2, Solyc09g064640.1, Solyc09g064870.2, Solyc09g065320.1, Solyc09g065970.1, Solyc09g066490.2, Solyc09g072520.1, Solyc09g072530.1, Solyc09g072940.1, Solyc09g074070.1, Solyc09g074100.2, Solyc09g074290.1, Solyc09g074340.2, Solyc09g074600.1, Solyc09g074620.2, Solyc09g074980.2, Solyc09g075220.1, Solyc09g075230.1, Solyc09g075290.2, Solyc09g075590.1, Solyc09g075770.1, Solyc09g075960.1, Solyc09g082870.1, Solyc09g083030.1,
Solyc09g083090.2, Solyc09g083300.1, Solyc09g083310.1, Solyc09g083370.2, Solyc09g089690.2, Solyc09g089720.1, Solyc09g089790.2, Solyc09g090670.2, Solyc09g090920.2, Solyc09g091070.1, Solyc09g091190.2, Solyc09g091620.1, Solyc09g092040.2, Solyc09g092080.2, Solyc09g092230.2, Solyc09g097790.1, Solyc09g098240.2, Solyc09g098340.2, Solyc09g098350.2, Solyc10g005230.2, Solyc10g005490.2, Solyc10g005540.2, Solyc10g005690.2, Solyc10g005970.1, Solyc10g006210.1,
Solyc10g006330.2, Solyc10g006520.2, Solyc10g006950.1, Solyc10g007050.2, Solyc10g007130.2, Solyc10g007160.1, Solyc10g007170.1, Solyc10g007370.1, Solyc10g007380.1, Solyc10g007390.2, Solyc10g007560.1, Solyc10g008370.2, Solyc10g008380.2, Solyc10g008540.2, Solyc10g009120.1, Solyc10g009280.2, Solyc10g009440.2, Solyc10g009630.1, Solyc10g009650.1, Solyc10g011990.1, Solyc10g012000.1, Solyc10g012020.1, Solyc10g012310.1, Solyc10g017540.2, Solyc10g018090.1,
Solyc10g018100.1, Solyc10g018280.1, Solyc10g018690.1, Solyc10g018770.1, Solyc10g018790.1, Solyc10g018960.1, Solyc10g024440.1, Solyc10g024450.1, Solyc10g024460.1, Solyc10g024470.1, Solyc10g028550.1, Solyc10g036600.1, Solyc10g036610.1, Solyc10g036750.1, Solyc10g036760.1, Solyc10g036850.1, Solyc10g039260.1, Solyc10g039370.1, Solyc10g039400.1, Solyc10g039410.1, Solyc10g039420.1, Solyc10g044530.1, Solyc10g044950.1, Solyc10g044960.1, Solyc10g044990.1,
Solyc10g045090.1, Solyc10g045340.1, Solyc10g045360.1, Solyc10g045600.1, Solyc10g046900.1, Solyc10g046980.1, Solyc10g047120.1, Solyc10g047250.1, Solyc10g047650.1, Solyc10g047910.1, Solyc10g049570.1, Solyc10g049650.1, Solyc10g050000.1, Solyc10g050350.1, Solyc10g050370.1, Solyc10g050460.1, Solyc10g050520.1, Solyc10g050670.1, Solyc10g050920.1, Solyc10g051220.1, Solyc10g052410.1, Solyc10g053940.1, Solyc10g054130.1, Solyc10g054140.1, Solyc10g054200.1,
Solyc10g054780.1, Solyc10g055590.1, Solyc10g055610.1, Solyc10g055690.1, Solyc10g061960.1, Solyc10g061970.1, Solyc10g062130.1, Solyc10g062170.1, Solyc10g074430.1, Solyc10g074490.1, Solyc10g074520.1, Solyc10g074610.1, Solyc10g074660.1, Solyc10g074760.1, Solyc10g074880.1, Solyc10g075080.1, Solyc10g078240.1, Solyc10g078320.1, Solyc10g078420.1, Solyc10g078520.1, Solyc10g078610.1, Solyc10g078620.1, Solyc10g078640.1, Solyc10g078670.1, Solyc10g078730.1,
Solyc10g078750.1, Solyc10g078880.1, Solyc10g078950.1, Solyc10g079000.1, Solyc10g079640.1, Solyc10g079840.1, Solyc10g079880.1, Solyc10g080020.1, Solyc10g080060.1, Solyc10g080070.1, Solyc10g080230.1, Solyc10g080270.1, Solyc10g080320.1, Solyc10g080660.1, Solyc10g081480.1, Solyc10g081700.1, Solyc10g081860.1, Solyc10g081960.1, Solyc10g083110.1, Solyc10g083180.1, Solyc10g083210.1, Solyc10g083410.1, Solyc10g083540.1, Solyc10g083640.1, Solyc10g083800.1,
Solyc10g084620.1, Solyc10g084700.1, Solyc10g084740.1, Solyc10g085250.1, Solyc10g085400.1, Solyc10g085800.1, Solyc10g085930.1, Solyc10g085960.1, Solyc10g086080.1, Solyc10g086570.2, Solyc11g005040.1, Solyc11g005100.1, Solyc11g005210.1, Solyc11g005290.1, Solyc11g005380.1, Solyc11g005580.1, Solyc11g005850.1, Solyc11g005970.1, Solyc11g006090.1, Solyc11g006340.1, Solyc11g006560.1, Solyc11g006780.1, Solyc11g006820.1, Solyc11g006860.1, Solyc11g006970.1,
Solyc11g007310.1, Solyc11g007930.1, Solyc11g007940.1, Solyc11g008370.1, Solyc11g008410.1, Solyc11g008560.1, Solyc11g008760.1, Solyc11g008850.1, Solyc11g009090.1, Solyc11g010160.1, Solyc11g010240.1, Solyc11g010440.1, Solyc11g010550.1, Solyc11g010580.2, Solyc11g010630.2, Solyc11g010940.1, Solyc11g011220.1, Solyc11g011470.1, Solyc11g011550.1, Solyc11g011830.1, Solyc11g011980.1, Solyc11g012100.1, Solyc11g012290.1, Solyc11g012400.1, Solyc11g012660.1,
Solyc11g012770.1, Solyc11g013000.1, Solyc11g013020.1, Solyc11g013060.1, Solyc11g013400.1, Solyc11g013410.1, Solyc11g013570.1, Solyc11g017010.1, Solyc11g017040.1, Solyc11g017160.1, Solyc11g018500.1, Solyc11g018720.1, Solyc11g019850.1, Solyc11g019920.1, Solyc11g019970.1, Solyc11g020120.1, Solyc11g020250.1, Solyc11g020440.1, Solyc11g020560.1, Solyc11g020890.1, Solyc11g021030.1, Solyc11g022600.1, Solyc11g027680.1, Solyc11g027690.1, Solyc11g027700.1,
Solyc11g027710.1, Solyc11g027750.1, Solyc11g027790.1, Solyc11g027830.1, Solyc11g027880.1, Solyc11g027990.1, Solyc11g028180.1, Solyc11g028190.1, Solyc11g028250.1, Solyc11g030490.1, Solyc11g030500.1, Solyc11g030580.1, Solyc11g030640.1, Solyc11g030730.1, Solyc11g033320.1, Solyc11g039510.1, Solyc11g039920.1, Solyc11g039960.1, Solyc11g040190.1, Solyc11g040300.1, Solyc11g040360.1, Solyc11g042450.1, Solyc11g042480.1, Solyc11g042510.1, Solyc11g042590.1,
Solyc11g042630.1, Solyc11g042700.1, Solyc11g044520.1, Solyc11g045120.1, Solyc11g045410.1, Solyc11g045430.1, Solyc11g045490.1, Solyc11g045500.1, Solyc11g050800.1, Solyc11g050840.1, Solyc11g050890.1, Solyc11g050940.1, Solyc11g051080.1, Solyc11g051160.1, Solyc11g051230.1, Solyc11g056240.1, Solyc11g056290.1, Solyc11g062330.1, Solyc11g065160.1, Solyc11g065180.1, Solyc11g065200.1, Solyc11g065440.1, Solyc11g065480.1, Solyc11g065490.1, Solyc11g065840.1,
Solyc11g065860.1, Solyc11g065960.1, Solyc11g066300.1, Solyc11g066400.1, Solyc11g066510.1, Solyc11g068480.1, Solyc11g068570.1, Solyc11g068580.1, Solyc11g068680.1, Solyc11g068700.1, Solyc11g068710.1, Solyc11g068890.1, Solyc11g069030.1, Solyc11g069340.1, Solyc11g069400.1, Solyc11g069570.1, Solyc11g069600.1, Solyc11g069620.1, Solyc11g069970.1, Solyc11g070130.1, Solyc11g070180.1, Solyc11g071210.1, Solyc11g071640.1, Solyc11g071780.1, Solyc11g071910.1,
Solyc11g072030.1, Solyc11g072070.1, Solyc11g072400.1, Solyc11g072580.1, Solyc11g072650.1, Solyc11g072720.1, Solyc11g072740.1, Solyc11g073090.1, Solyc12g005260.1, Solyc12g005390.1, Solyc12g005900.1, Solyc12g006110.1, Solyc12g006270.1, Solyc12g006300.1, Solyc12g006890.1, Solyc12g007060.1, Solyc12g007070.1, Solyc12g007280.1, Solyc12g008440.1, Solyc12g008480.1, Solyc12g008570.1, Solyc12g008640.1, Solyc12g008690.1, Solyc12g008900.1, Solyc12g009000.1,
Solyc12g009010.1, Solyc12g009030.1, Solyc12g009090.1, Solyc12g009190.1, Solyc12g009380.1, Solyc12g009460.1, Solyc12g009820.1, Solyc12g010240.1, Solyc12g010310.1, Solyc12g010480.1, Solyc12g010540.1, Solyc12g010820.1, Solyc12g010840.1, Solyc12g010910.1, Solyc12g011210.1, Solyc12g011380.1, Solyc12g011440.1, Solyc12g014110.1, Solyc12g014570.1, Solyc12g015730.1, Solyc12g015760.1, Solyc12g015930.1, Solyc12g016190.1, Solyc12g017410.1, Solyc12g017670.1,
Solyc12g017700.1, Solyc12g019020.1, Solyc12g019080.1, Solyc12g019480.1, Solyc12g019500.1, Solyc12g019730.1, Solyc12g021260.1, Solyc12g021300.1, Solyc12g026400.1, Solyc12g026420.1, Solyc12g027470.1, Solyc12g027480.1, Solyc12g027490.1, Solyc12g027620.1, Solyc12g027650.1, Solyc12g027750.1, Solyc12g027790.1, Solyc12g027840.1, Solyc12g032950.1, Solyc12g035170.1, Solyc12g035290.1, Solyc12g035610.1, Solyc12g035710.1, Solyc12g036640.1, Solyc12g036750.1,
Solyc12g036760.1, Solyc12g036850.1, Solyc12g037960.1, Solyc12g038060.1, Solyc12g038100.1, Solyc12g038370.1, Solyc12g038400.1, Solyc12g038440.1, Solyc12g038450.1, Solyc12g038480.1, Solyc12g039070.1, Solyc12g040700.1, Solyc12g040830.1, Solyc12g042400.1, Solyc12g042410.1, Solyc12g042440.1, Solyc12g042550.1, Solyc12g042590.1, Solyc12g042790.1, Solyc12g042980.1, Solyc12g042990.1, Solyc12g043020.1, Solyc12g043100.1, Solyc12g044350.1, Solyc12g044490.1,
Solyc12g044590.1, Solyc12g044750.1, Solyc12g049220.1, Solyc12g049390.1, Solyc12g049540.1, Solyc12g049630.1, Solyc12g055830.1, Solyc12g055850.1, Solyc12g056070.1, Solyc12g056610.1, Solyc12g056650.1, Solyc12g056950.1, Solyc12g057000.1, Solyc12g057130.1, Solyc12g057150.1, Solyc12g062230.1, Solyc12g062500.1, Solyc12g062660.1, Solyc12g076330.1, Solyc12g077380.1, Solyc12g077510.1, Solyc12g077520.1, Solyc12g077540.1, Solyc12g077610.1, Solyc12g088010.1,
Solyc12g088020.1, Solyc12g088530.1, Solyc12g088630.1, Solyc12g088800.1, Solyc12g088940.1, Solyc12g088960.1, Solyc12g089100.1, Solyc12g089300.1, Solyc12g094540.1, Solyc12g094580.1, Solyc12g094630.1, Solyc12g094690.1, Solyc12g095830.1, Solyc12g095870.1, Solyc12g095980.1, Solyc12g096070.1, Solyc12g096120.1, Solyc12g096410.1, Solyc12g096430.1, Solyc12g096700.1, Solyc12g098440.1, Solyc12g098830.1, Solyc12g098950.1, Solyc12g099310.1, Solyc12g099420.1,
Solyc12g099460.1, Solyc12g099650.1, Solyc12g100290.1, SP2G, sumo, TCP20, TCP3, TRM17/20a, twi1, tXET-B2, VPE5, XET2
